# Dioxin degradation - Thermodesulfobium acidiphilum
KEGG pathway taci00621
Organism: Thermodesulfobium acidiphilum (Prokaryotes > Bacteria > Thermodesulfobiota > Thermodesulfobium)
Derived from the reference map by orthology, which does not show that the pathway is active here.
Only part of this genome's gene assignments is listed here.
Class: Metabolism > Xenobiotics biodegradation and metabolism

[Reactions]
  2-Hydroxymuconate <=> gamma-Oxalocrotonate (R03966, EC 5.3.2.6). Catalysed by 4-oxalocrotonate tautomerase: TDSAC_1255.
